Riboflavin/FAD biosynthesis in Dysgonomonas HDW5A

Genome GCF_011299555.1 (Bacteroidota); 9 of 12 orthologous groups present.

- ribA, GTP cyclohydrolase II (COG0807; EC 3.5.4.25): G7050_RS16330 (WP_166117331.1, 405 aa)
- ArfB, 2-amino-5-formylamino-6-ribosylaminopyrimidin-4-one 5'-monophosphate deformylase (COG1402; EC 3.5.1.102): G7050_RS13230 (WP_166116185.1, 250 aa)
- RibD1, Diaminohydroxyphosphoribosylaminopyrimidine deaminase (COG0117; EC 3.5.4.26): G7050_RS06550 (WP_166112891.1, 355 aa)
- RibD2, 5-amino-6-(5-phosphoribosylamino)uracil reductase (COG1985; EC 1.1.1.193): G7050_RS06550 (WP_166112891.1, 355 aa)
- RibB, 3,4-dihydroxy-2-butanone 4-phosphate synthase (COG0108; EC 4.1.99.12): G7050_RS16330 (WP_166117331.1, 405 aa)
- RibE, 6,7-dimethyl-8-ribityllumazine synthase (COG0054; EC 2.5.1.78): G7050_RS12260 (WP_166115770.1, 163 aa)
- RibC, Riboflavin synthase (COG0307; EC 2.5.1.9): G7050_RS09000 (WP_166114193.1, 200 aa)
- RibF1, FAD synthase (COG0196; EC 2.7.7.2): G7050_RS08825 (WP_166114094.1, 317 aa)
- RibL, FAD synthase (COG0615; EC 2.7.7.2): G7050_RS16235 (WP_166117313.1, 377 aa)
Not found in this genome: gch3 (COG2429), RibCA (COG1731), RifK (COG1339)
